Underwater shoot and internode elongation

Organism: Phaseolus vulgaris
Source: Plant Reactome R-PVU-9030908; GO: response to water (GO:0009415)

Inferred computationally, by protein orthology, from the curated rice pathway; names of forms and residue numbers follow that pathway's proteins.

Parent pathway: Response to submergence

Steps:

1. Binding of IPA1 and TBA1
Reaction: SPL9 => TB1:IPA1 (SPL14)
Compartment: nucleoplasm
Where:
  TB1:IPA1 (SPL14) = complex of SPL9

Participating genes (1): SPL9